Organism: Lotus japonicus
Source: MapMan bin assignment (MapMan store resource 543)

Ferrochelatase (4):
lotjagi4g1v0415800, lotjagi1g1v0366200, lotjagi1g1v0328100, lotjagi6g1v0043700

Oxygenase (2):
lotjagi1g1v0199700, lotjagi5g1v0025400

Phytochromobilin synthase (1):
lotjagi1g1v0010300

Non-canonical oxygenase (1):
lotjagi1g1v0643200

MapMan bin: Coenzyme metabolism > tetrapyrrole biosynthesis > heme biosynthesis and modification
Identifier: 7.12.5
Parent bin: Coenzyme metabolism > tetrapyrrole biosynthesis
Child terms with annotated genes: Coenzyme metabolism > tetrapyrrole biosynthesis > heme biosynthesis and modification > ferrochelatase (4); Coenzyme metabolism > tetrapyrrole biosynthesis > heme biosynthesis and modification > heme oxygenase (2); Coenzyme metabolism > tetrapyrrole biosynthesis > heme biosynthesis and modification > phytochromobilin synthase (1); Coenzyme metabolism > tetrapyrrole biosynthesis > heme biosynthesis and modification > non-canonical heme oxygenase (1)
